Cell cycle > mitosis and meiosis > meiotic recombination > meiotic double strand break processing > MRE11-RAD50-NBS1 (MRN) complex > RAD50 component
Cyanidioschyzon merolae, MapMan bin assignment (Mercator4 X4, Ensembl Plants 39)

Identifier: 13.3.6.3.1.2
Parent bin: Cell cycle > mitosis and meiosis > meiotic recombination > meiotic double strand break processing > MRE11-RAD50-NBS1 (MRN) complex

Genes assigned to this bin (1):
- CYME_CMQ187C (DNA repair protein RAD50)
